Fatty acid beta-oxidation in Chryseobacterium rhizoplanae

Class: Lipid metabolism. Proteins placed by automatic annotation (unreviewed entries).

Member: 3-hydroxyacyl-CoA dehydrogenase (EC 1.1.1.35). Genes: SAMN06265171_101724 (A0A521B7H6)
  a (3S)-3-hydroxyacyl-CoA + NAD(+) = a 3-oxoacyl-CoA + NADH + H(+) [RHEA:22432]
